Carbohydrate metabolism > mannose metabolism > phosphomannomutase
Musa acuminata, MapMan bin assignment (PLAZA 5.0)

Identifier: 3.6.2
Parent bin: Carbohydrate metabolism > mannose metabolism

Genes assigned to this bin (2):
- Ma10_g11490
- Ma11_g00560
